One subsystem of EMBL GEMs Paracoccus sphaerophysae HAMBI 3106, a genome-scale metabolic model of Paracoccus sphaerophysae HAMBI 3106: 20 reactions and 23 genes.
The model file names no subsystems; reactions are grouped by the subsystem or pathway that their identifiers have in BiGG, VMH, KEGG or MetaCyc, so a group may be only a fragment of its pathway.

1. 3-deoxy-D-arabino-heptulosonate 7-phosphate synthetase, EC 2.5.1.54
   D-Erythrose 4-phosphate + H2O + Phosphoenolpyruvate -> 2-Dehydro-3-deoxy-D-arabino-heptonate 7-phosphate + Phosphate  (cytosol)
   Genes: WP_052042055.1

2. 3-dehydroquinate synthase, EC 4.2.3.4
   2-Dehydro-3-deoxy-D-arabino-heptonate 7-phosphate -> 3-Dehydroquinate + Phosphate  (cytosol)
   Genes: WP_036717860.1

3. 3-dehydroquinate dehydratase, irreversible, EC 4.2.1.10
   3-Dehydroquinate -> 3-Dehydroshikimate + H2O  (cytosol)
   Genes: WP_036722719.1

4. Shikimate dehydrogenase, EC 1.1.1.282
   3-Dehydroshikimate + H+ + NADPH <-> NADP+ + Shikimate  (cytosol)
   Genes: WP_084115353.1

5. Shikimate kinase, EC 2.7.1.71
   ATP + Shikimate -> ADP + H+ + Shikimate 5-phosphate  (cytosol)
   Genes: WP_036717911.1

6. 3-phosphoshikimate 1-carboxyvinyltransferase, EC 2.5.1.19
   Phosphoenolpyruvate + Shikimate 5-phosphate <-> 5-O-(1-Carboxyvinyl)-3-phosphoshikimate + Phosphate  (cytosol)
   Genes: WP_036716752.1

7. Chorismate synthase, EC 4.2.3.5
   5-O-(1-Carboxyvinyl)-3-phosphoshikimate -> Chorismate + Phosphate  (cytosol)
   Genes: WP_036717769.1

8. Anthranilate synthase, EC 4.1.3.27
   Chorismate + L-Glutamine -> Anthranilate + L-Glutamate + H+ + Pyruvate  (cytosol)
   Genes: WP_084115995.1 or (WP_036722559.1 and WP_084115995.1)

9. Anthranilate phosphoribosyltransferase, EC 2.4.2.18
   Anthranilate + 5-Phospho-alpha-D-ribose 1-diphosphate -> Diphosphate + N-(5-Phospho-D-ribosyl)anthranilate  (cytosol)
   Genes: WP_036722280.1 or WP_084115995.1

10. Phosphoribosylanthranilate isomerase (irreversible), EC 5.3.1.24
   N-(5-Phospho-D-ribosyl)anthranilate -> 1-(2-Carboxyphenylamino)-1-deoxy-D-ribulose 5-phosphate  (cytosol)
   Genes: WP_084115291.1

11. Indole-3-glycerol-phosphate synthase, EC 4.1.1.48
   1-(2-Carboxyphenylamino)-1-deoxy-D-ribulose 5-phosphate + H+ -> C'-(3-Indolyl)-glycerol 3-phosphate + CO2 + H2O  (cytosol)
   Genes: WP_036722286.1

12. Tryptophan synthase (indoleglycerol phosphate), EC 4.2.1.20
   C'-(3-Indolyl)-glycerol 3-phosphate + L-Serine -> Glyceraldehyde 3-phosphate + H2O + L-Tryptophan  (cytosol)
   Genes: WP_036715917.1 and WP_036719303.1

13. Tryptophan synthase (indoleglycerol phosphate), EC 4.2.1.20
   C'-(3-Indolyl)-glycerol 3-phosphate -> Glyceraldehyde 3-phosphate + Indole  (cytosol)
   Genes: WP_036719303.1

14. Tryptophan synthase (indole), EC 4.2.1.20
   Indole + L-Serine -> H2O + L-Tryptophan  (cytosol)
   Genes: WP_036715917.1 or WP_036716179.1

15. Phenylalanine transaminase, EC 2.6.1.9
   2-Oxoglutarate + L-Phenylalanine <-> L-Glutamate + Phenylpyruvate  (cytosol)
   Genes: WP_036717480.1 or WP_036720535.1 or WP_036721037.1 or WP_036721662.1 or WP_036722568.1

16. Tyrosine transaminase, EC 2.6.1.1, 2.6.1.5, 2.6.1.57
   2-Oxoglutarate + L-Tyrosine <-> 3-(4-Hydroxyphenyl)pyruvate + L-Glutamate  (cytosol)
   Genes: WP_036717480.1 or WP_036720535.1 or WP_036721037.1 or WP_036722568.1

17. Chorismate mutase, EC 5.4.99.5
   Chorismate -> Prephenate  (cytosol)
   Genes: WP_036720893.1

18. Prephenate dehydrogenase, EC 1.3.1.12
   NAD+ + Prephenate -> 3-(4-Hydroxyphenyl)pyruvate + CO2 + NADH  (cytosol)
   Genes: WP_036716752.1 or WP_036720533.1 or WP_036720893.1

19. Prephenate dehydratase, EC 4.2.1.91
   H+ + Prephenate -> CO2 + H2O + Phenylpyruvate  (cytosol)
   Genes: WP_052042286.1

20. Indole 3 pyruvate decarboxylase, EC 4.1.1.74
   H+ + Indolepyruvate <-> CO2 + Indole 3 acetaldehyde  (cytosol)

Subsystem: Tyrosine, Tryptophan, and Phenylalanine Metabolism